L-serine biosynthesis in Ruania alba

Class: Amino-acid biosynthesis. Proteins placed by automatic annotation (unreviewed entries).

Sub-pathway: L-serine from 3-phospho-D-glycerate
Step 1 of 3: phosphoglycerate dehydrogenase (EC 1.1.1.95); 2-oxoglutarate reductase (EC 1.1.1.399). Genes: SAMN04488554_0924 (A0A1H5E803)
  (2R)-3-phosphoglycerate + NAD(+) = 3-phosphooxypyruvate + NADH + H(+) [RHEA:12641]
  (R)-2-hydroxyglutarate + NAD(+) = 2-oxoglutarate + NADH + H(+) [RHEA:49612]
Step 2 of 3: phosphoserine transaminase (EC 2.6.1.52). Genes: serC (SAMN04488554_3723, A0A1H5MX07)
  O-phospho-L-serine + 2-oxoglutarate = 3-phosphooxypyruvate + L-glutamate [RHEA:14329]
  4-(phosphooxy)-L-threonine + 2-oxoglutarate = (R)-3-hydroxy-2-oxo-4-phosphooxybutanoate + L-glutamate [RHEA:16573]
Step 3 of 3: phosphoserine phosphatase (EC 3.1.3.3). Genes: SAMN04488554_1058 (A0A1H5EL15)
  O-phospho-L-serine + H2O = L-serine + phosphate [RHEA:21208]
  O-phospho-D-serine + H2O = D-serine + phosphate [RHEA:24873]
